Pathway: Sulfur relay system - Corynebacterium matruchotii
KEGG pathway cmat04122
Organism: Corynebacterium matruchotii (Prokaryotes > Bacteria > Actinomycetota > Corynebacterium)
Genes are placed on KEGG's reference pathway by orthology. The organism may not use every step.
Only part of this genome's gene assignments is listed here.
Class: Genetic Information Processing > Folding, sorting and degradation

Ubiquitin and ubiquitin-like proteins (Ubls) are signalling messengers that control many cellular functions, such as cell proliferation, apoptosis, and DNA repair. It is suggested that Ub-protein modification evolved from prokaryotic sulfurtransfer systems. Molybdenum cofactor (Moco) and thiamin are sulfur-containing cofactors whose biosynthesis includes a key sulfur transfer step that uses unique sulfur carrier proteins, MoaD and ThiS. Ubiquitin, MoaD, and ThiS are all structurally related proteins whose C-termini are activated through adenylation by homologous E1-like enzymes. s2T biosynthesis may share similar chemistry with Moco and thiamin synthesis. In Saccharomyces cerevisiae, Urm1 and Uba4 function as part of a ubl protein conjugation system, though they have sequence homology to bacterial sulfur-transfer enzymes and the ability to function in sulfur transfer.

[Interactions and regulation (reference wiring, genes placed by orthology)]
- Key: -> activation, -| inhibition, => induced expression, =| repressed expression, --- binding, -+- dissociation, ..> indirect effect, -/- lost interaction, ... state change.
- HBA49_12080 [iscS] -> HBA49_05385 [TST]/HBA49_09815 [TST]
- HBA49_12080 [iscS] -> HBA49_11905 [moeZR]

[Genes]
- mnmA (HBA49_12095): tRNA 2-thiouridine(34) synthase MnmA [K00566; EC 2.8.1.13]
- HBA49_05385: sulfurtransferase [K01011; EC 2.8.1.1, 2.8.1.2]
- HBA49_09815: sulfurtransferase [K01011; EC 2.8.1.1, 2.8.1.2]
- moaC (HBA49_11915): cyclic pyranopterin monophosphate synthase MoaC [K03637; EC 4.6.1.17]
- moaA (HBA49_11925): GTP 3',8-cyclase MoaA [K03639; EC 4.1.99.22]
- HBA49_12080: cysteine desulfurase [K04487; EC 2.8.1.7]
- HBA49_11905: ThiF family adenylyltransferase [K21147; EC 2.7.7.80, 2.7.7.-, 2.8.1.11, 2.8.1.-]
